Gluconeogenesis in Vibrio casei

Class: Carbohydrate biosynthesis. Proteins placed by automatic annotation (unreviewed entries).

Member: pyruvate, water dikinase (EC 2.7.9.2). Genes: CIK83_10590 (A0A368LGQ7)
  pyruvate + ATP + H2O = phosphoenolpyruvate + AMP + phosphate + 2 H(+) [RHEA:11364]
Member: glucose-6-phosphate isomerase (EC 5.3.1.9). Genes: pgi (CIK83_18100, A0A368LFN0)
  alpha-D-glucose 6-phosphate = beta-D-fructose 6-phosphate [RHEA:11816]
Member: triose-phosphate isomerase (EC 5.3.1.1). Genes: tpiA (CIK83_01110, A0A368LKF1)
  D-glyceraldehyde 3-phosphate = dihydroxyacetone phosphate [RHEA:18585]
Member: phosphoenolpyruvate carboxykinase (ATP) (EC 4.1.1.49). Genes: pckA (CIK83_16570, A0A368LGK0)
  oxaloacetate + ATP = phosphoenolpyruvate + ADP + CO2 [RHEA:18617]
